One subsystem of KBase model GCF_000941075.1, a genome-scale metabolic model of Mesomycoplasma dispar: 4 reactions.
The model file names no subsystems; reactions are grouped by the subsystem or pathway that their identifiers have in BiGG, VMH, KEGG or MetaCyc, so a group may be only a fragment of its pathway.

1. Myristicoyl-CoA desaturase (n-C14:0CoA -> n-C14:1CoA)
   2 H2O + NADP + Tetradecenoyl-CoA -> NADPH + O2 + 2 H+ + Myristoyl-CoA  (cytosol)

2. fatty-acyl-ACP synthase (n-C14:1ACP), mitochondrial
   3 H2O + 3 NADP + CO2 + ACP + Tetradecenoyl-ACP -> 3 NADPH + O2 + 2 H+ + Dodecanoyl-ACP + Malonyl-acyl-carrierprotein-  (cytosol)

3. FabH, EC 2.3.1.180
   CoA + CO2 + Acetoacetyl-ACP -> Acetyl-CoA + Malonyl-acyl-carrierprotein-  (cytosol)

4. fatty-acid--CoA ligase (tetradecenoate), peroxisomal
   PPi + AMP + Tetradecenoyl-CoA -> ATP + CoA + tetradecenoate  (cytosol)

Subsystem: Fatty acid biosynthesis